Organism: Methylomonas koyamae. Proteins placed by automatic annotation (unreviewed entries).

Sub-pathway: (S)-tetrahydrodipicolinate from L-aspartate
Step 1 of 4: aspartate kinase (EC 2.7.2.4). Genes: A1355_01565 (A0A177P061)
  L-aspartate + ATP = 4-phospho-L-aspartate + ADP [RHEA:23776]
Step 2 of 4: aspartate-semialdehyde dehydrogenase (EC 1.2.1.11). Genes: asd (A1355_01010, A0A177N7K5)
  L-aspartate 4-semialdehyde + phosphate + NADP(+) = 4-phospho-L-aspartate + NADPH + H(+) [RHEA:24284]
Step 3 of 4: 4-hydroxy-tetrahydrodipicolinate synthase (EC 4.3.3.7). Genes: dapA (A1355_08305, A0A177NGJ3)
  L-aspartate 4-semialdehyde + pyruvate = (2S,4S)-4-hydroxy-2,3,4,5-tetrahydrodipicolinate + H2O + H(+) [RHEA:34171]
Step 4 of 4: 4-hydroxy-tetrahydrodipicolinate reductase (EC 1.17.1.8). Genes: dapB (A1355_00585, A0A177NAQ6)
  (S)-2,3,4,5-tetrahydrodipicolinate + NAD(+) + H2O = (2S,4S)-4-hydroxy-2,3,4,5-tetrahydrodipicolinate + NADH + H(+) [RHEA:35323]
  (S)-2,3,4,5-tetrahydrodipicolinate + NADP(+) + H2O = (2S,4S)-4-hydroxy-2,3,4,5-tetrahydrodipicolinate + NADPH + H(+) [RHEA:35331]

Sub-pathway: LL-2,6-diaminopimelate from (S)-tetrahydrodipicolinate (succinylase route)
Step 1 of 3: 2,3,4,5-tetrahydropyridine-2,6-dicarboxylate N-succinyltransferase (EC 2.3.1.117). Genes: dapD (A1355_12540, A0A177NB91)
  (S)-2,3,4,5-tetrahydrodipicolinate + succinyl-CoA + H2O = (S)-2-succinylamino-6-oxoheptanedioate + CoA [RHEA:17325]
Step 3 of 3: succinyl-diaminopimelate desuccinylase (EC 3.5.1.18). Genes: dapE (A1355_12570, A0A177NBI6)
  N-succinyl-(2S,6S)-2,6-diaminopimelate + H2O = (2S,6S)-2,6-diaminopimelate + succinate [RHEA:22608]

Sub-pathway: DL-2,6-diaminopimelate from LL-2,6-diaminopimelate
Step 1 of 1: diaminopimelate epimerase (EC 5.1.1.7). Genes: dapF (A1355_17365, A0A177PH30)
  (2S,6S)-2,6-diaminopimelate = meso-2,6-diaminopimelate [RHEA:15393]

Sub-pathway: L-lysine from DL-2,6-diaminopimelate
Step 1 of 1: diaminopimelate decarboxylase (EC 4.1.1.20). Genes: lysA (A1355_17360, A0A177PFE3)
  meso-2,6-diaminopimelate + H(+) = L-lysine + CO2 [RHEA:15101]

Pathway: L-lysine biosynthesis via DAP pathway (amino-acid biosynthesis) in Methylomonas koyamae.
